AKNA
Organism: Homo sapiens
Evidence: text mining, prediction, high-throughput screens or automatic expansion of pathway diagrams; not curated as such by hand
Identifier: Q7Z591
Protein name: Microtubule organization protein AKNA

Text-mined or predicted regulation:
Transcription factors without a cited paper, each regulates transcription of AKNA: ADNP, ATF4, BACH2, BCL6, BHLHE22, EBF1, LEF1, MAF, MEF2B, MYB, NR4A1, RBPJ, TCF3, ZNF207, ZNF24, ZNF92 [ReMap, DoRothEA confidence D]; CEBPA, CTCF, EGR1, FOS, HNF4A, STAT1, TAL1, TFAP2C [PAZAR, DoRothEA confidence D]; ESR1, FOXA1 [HOCOMOCO, PAZAR, DoRothEA confidence C]; ETS1 [ARACNe-GTEx, PAZAR, DoRothEA confidence D]; PAX5 [ARACNe-GTEx, ReMap, DoRothEA confidence C]; RUNX1 [PAZAR, ReMap, DoRothEA confidence B]; TBX21 [ARACNe-GTEx, HOCOMOCO, JASPAR, ReMap, DoRothEA confidence B]